Lipoprotein biosynthesis (diacylglyceryl transfer) in Actinomadura darangshiensis

Class: Protein modification. Proteins placed by automatic annotation (unreviewed entries).

Member: phosphatidylglycerol--prolipoprotein diacylglyceryl transferase (EC 2.5.1.145). Genes: lgt (E1293_32180, A0A4R5AJ93)
  L-cysteinyl-[prolipoprotein] + a 1,2-diacyl-sn-glycero-3-phospho-(1'-sn-glycerol) = an S-1,2-diacyl-sn-glyceryl-L-cysteinyl-[prolipoprotein] + sn-glycerol 1-phosphate + H(+) [RHEA:56712]
